Organism: Methanobrevibacter olleyae. Proteins placed by automatic annotation (unreviewed entries).

Sub-pathway: XMP from IMP
Step 1 of 1: IMP dehydrogenase (EC 1.1.1.205). Genes: guaB (YLM1_0624, A0A126QYR8)
  IMP + NAD(+) + H2O = XMP + NADH + H(+) [RHEA:11708]

Pathway: XMP biosynthesis via de novo pathway (purine metabolism) in Methanobrevibacter olleyae.
